KBase model GCF_001310255.1, a genome-scale metabolic model of Brevundimonas sp. DS20: subsystems with one or two reactions
The model file names no subsystems; reactions are grouped by the subsystem or pathway that their identifiers have in BiGG, VMH, KEGG or MetaCyc, so a group may be only a fragment of its pathway.

Benzoate degradation
- NADP + (S)-3-Hydroxybutyryl-CoA <=> NADPH + H+ + Acetoacetyl-CoA in the cytosol. (S)-3-Hydroxybutanoyl-CoA:NADP+ oxidoreductase (EC 1.1.1.157), encoded by JL11_RS10700 and JL11_RS02910.

Cysteine Metabolism
- H2O + ATP + GTP + Sulfate <=> Phosphate + PPi + GDP + H+ + APS in the cytosol. Sulfate adenyltransferase, encoded by JL11_RS15640 and JL11_RS15635.
- H2S2O3 + O-Acetyl-L-serine + trdrd => Acetate + H+ + Sulfite + L-Cysteine + trdox in the cytosol. O3-acetyl-L-serine:thiosulfate 2-amino-2-carboxyethyltransferase (reducing, L-cysteine-forming) (EC 2.5.1.47, 2.5.1.49), encoded by JL11_RS06105.

superpathway of (Kdo)2-lipid A biosynthesis
- D-Arabinose5-phosphate <=> D-Ribulose5-phosphate in the cytosol. D-arabinose-5-phosphate aldose-ketose-isomerase (EC 5.3.1.13), encoded by JL11_RS02870.

(aminomethyl)phosphonate degradation
- H2O + PPi => 2 Phosphate + H+ in the cytosol. diphosphate phosphohydrolase (EC 3.6.1.1), encoded by JL11_RS04815.

Tyrosine metabolism
- H+ + 5-Carboxy-2-oxohept-3-enedioate => CO2 + 2-Hydroxyhepta-2,4-dienedioate in the cytosol. 5-Oxopent-3-ene-1,2,5-tricarboxylate carboxy-lyase (EC 4.1.1.68), encoded by JL11_RS06975.
- 2-Hydroxyhepta-2,4-dienedioate => 2-Oxohept-3-enedioate in the cytosol. rxn02885 (EC 5.3.2.M1, 5.3.3.-), encoded by JL11_RS06975.

Methionine Metabolism
- L-Serine + Homocysteine <=> H2O + Cystathionine in the cytosol. L-Serine hydro-lyase (adding homocysteine) (EC 4.2.1.22), encoded by JL11_RS13845.

Taurine and hypotaurine metabolism
- ATP + Acetate <=> ADP + Acetylphosphate in the cytosol. ATP:acetate phosphotransferase (EC 2.7.2.1, 2.7.2.15), encoded by JL11_RS00330.
- Phosphate + Acetyl-CoA <=> CoA + Acetylphosphate in the cytosol. acetyl-CoA:phosphate acetyltransferase (EC 2.3.1.8), encoded by JL11_RS00325.

Transport, Vacuolar
- H2O [cytosol] => H2O [extracellular space]. H2Ot5, no gene assigned.
- L-Glutamate [extracellular space] + H+ [extracellular space] <=> L-Glutamate [cytosol] + H+ [cytosol]. GLUt2, encoded by JL11_RS08830 and JL11_RS11520 and JL11_RS11370.

Purine and Pyrimidine Biosynthesis
- S-Dihydroorotate + Menaquinone 8 => Orotate + Menaquinol 8 in the cytosol. dihydroorotic acid (menaquinone-8) (EC 1.3.3.1), encoded by JL11_RS16290.

Methane metabolism
- H2O + D-fructose-1,6-bisphosphate => Phosphate + D-fructose-6-phosphate in the cytosol. D-Fructose-1,6-bisphosphate 1-phosphohydrolase (EC 3.1.3.11), encoded by JL11_RS14435.
- D-fructose-1,6-bisphosphate <=> Glycerone-phosphate + Glyceraldehyde3-phosphate in the cytosol. D-fructose-1,6-bisphosphate D-glyceraldehyde-3-phosphate-lyase (glycerone-phosphate-forming) (EC 4.1.2.13), encoded by JL11_RS06340.

poly(ribitol phosphate) wall teichoic acid biosynthesis I (B. subtilis)
- UDP-N-acetyl-D-mannosamine + Undecaprenyl diphospho N-acetyl-glucosamine <=> UDP + N-Acetyl-beta-D-mannosaminyl-1,4-N-acetyl-D- glucosaminyldiphosphoundecaprenol in the cytosol. UDP-N-acetyl-D-mannosamine:N-acetyl-beta-D-glucosaminyldiphosphoundecaprenol beta-1,4-N-acetylmannosaminyltransferase (EC 2.4.1.187), encoded by JL11_RS16660.

Cyanoamino acid metabolism
- L-Glutamate + L-3-Cyanoalanine <=> H2O + gamma-Glutamyl-beta-cyanoalanine in the cytosol. (5-Glutamyl)-peptide:amino-acid 5-glutamyltransferase (EC 2.3.2.2), encoded by JL11_RS02615 and JL11_RS14240.

Phosphonate and phosphinate metabolism
- H2O + Phosphonoacetaldehyde => Phosphate + H+ + Acetaldehyde in the cytosol. 2-Phosphonoacetaldehyde phosphonohydrolase (EC 3.11.1.1), encoded by JL11_RS00050.

superpathway of phospholipid biosynthesis I (bacteria)
- Glycerol-3-phosphate + strcoa => CoA + 1-octadecanoyl-sn-glycerol 3-phosphate in the cytosol. acyl-CoA:sn-glycerol-3-phosphate 1-O-acyltransferase (EC 2.3.1.15), encoded by JL11_RS13565 and JL11_RS12645.

Carbon fixation in photosynthetic organisms
- Sedoheptulose 1,7-bisphosphate <=> Glycerone-phosphate + D-Erythrose4-phosphate in the cytosol. Sedoheptulose 1,7-bisphosphate D-glyceraldehyde-3-phosphate-lyase (EC 4.1.2.-, 4.1.2.13), encoded by JL11_RS06340.
- D-fructose-6-phosphate + Glyceraldehyde3-phosphate <=> D-Xylulose5-phosphate + D-Erythrose4-phosphate in the cytosol. D-Fructose 6-phosphate:D-glyceraldehyde-3-phosphate glycolaldehyde transferase (EC 2.2.1.1), encoded by JL11_RS15375.

Peptidoglycan Metabolism
- ATP + NH3 + Undecaprenyl-diphospho-N-acetylmuramoyl-(N-acetylglucosamine)-L-alanyl-D-glutamyl-L-lysyl-D-alanyl-D-alanine => ADP + Phosphate + H+ + Undecaprenyl-diphospho-N-acetylmuramoyl-(N-acetylglucosamine)-L-alanyl-D-glutaminyl-L-lysyl-D-alanyl-D-alanine in the cytosol. Undecaprenyl-diphospho-N-acetylmuramoyl-(N-acetylglucosamine)- (EC 6.3.1.2), encoded by JL11_RS11455.

1,3-propanediol biosynthesis (engineered)
- D-Glucose [extracellular space] + H+ [extracellular space] <=> D-Glucose [cytosol] + H+ [cytosol]. D-glucose transport in via proton symport, encoded by JL11_RS06450.

superoxide radicals degradation
- 2 H+ + 2 O2- => O2 + H2O2 in the cytosol. Superoxide:superoxide oxidoreductase (EC 1.15.1.1), encoded by JL11_RS00450 or JL11_RS07515.

superpathway of chorismate metabolism
- H2O + GTP => Formate + H+ + 7,8-Dihydroneopterin 3'-triphosphate in the cytosol. GTP 7,8-8,9-dihydrolase (EC 3.5.4.16), encoded by JL11_RS00755 and JL11_RS14230.
- 1-4-Dihydroxy-2-naphthoate + Farnesylfarnesylgeraniol => CO2 + PPi + 2-Demethylmenaquinol 8 in the cytosol. 1,4-dihydroxy-2-naphthoate octaprenyltransferase (EC 2.5.1.74), no gene assigned.

Lysine degradation
- 2-Oxo-6-aminocaproate => H2O + H+ + delta1-Piperideine-2-carboxylate in the cytosol. 6-Amino-2-oxohexanoate cyclation, no gene assigned.
- NADH + H+ + Crotonyl-CoA => NAD + Butyryl-CoA in the cytosol. Butanoyl-CoA:(acceptor) 2,3-oxidoreductase (EC 1.3.1.44, 1.3.8.1), encoded by JL11_RS16720.

Alternate Carbon Metabolism
- Acetyl-CoA + Maltose => CoA + Acetyl-maltose in the cytosol. Acetyl-CoA:maltose O-acetyltransferase (EC 2.3.1.79), encoded by JL11_RS12200.

Nitrogen metabolism
- H+ + H2CO3 <=> H2O + CO2 in the cytosol. carbonate hydro-lyase (carbon-dioxide-forming) (EC 4.2.1.1), encoded by JL11_RS06555 and JL11_RS04515.

Galactose metabolism
- UDP-glucose <=> UDP-galactose in the cytosol. UDPglucose 4-epimerase (EC 5.1.3.2), encoded by JL11_RS07050.

Citric Acid Cycle
- Fumarate + Menaquinol 8 <=> Succinate + Menaquinone 8 in the cytosol. fumarate reductase (EC 1.3.99.1), encoded by JL11_RS04275 or (JL11_RS04280 and JL11_RS04285) or (JL11_RS04270 and JL11_RS04275).
- Fumarate + 2-Demethylmenaquinol 8 <=> Succinate + 2-Demethylmenaquinone 8 in the cytosol. fumarate reductase (EC 1.3.99.1), encoded by JL11_RS04275 or (JL11_RS04280 and JL11_RS04285) or (JL11_RS04270 and JL11_RS04275).

Oxidoreduction of electron transfer metabolites
- NADH [cytosol] + 4.5 H+ [cytosol] + Ubiquinone-8 [cytosol] <=> NAD [cytosol] + 3.5 H+ [extracellular space] + Ubiquinol-8 [cytosol]. NADH dehydrogenase (ubiquinone-8 & 3.5 protons) (EC 1.6.5.3), encoded by JL11_RS09990 and JL11_RS09965 and JL11_RS09925 and JL11_RS09995 and JL11_RS09955 and JL11_RS09940 and JL11_RS09945 and JL11_RS09930 and JL11_RS09985 and JL11_RS10000 and JL11_RS10010 and JL11_RS10005 and JL11_RS09935 and JL11_RS09970.

rubber biosynthesis
- Isopentenyldiphosphate + Farnesyldiphosphate => PPi + H+ + trans,trans,cis-Geranylgeranyl diphosphate in the cytosol. Farnesyl diphosphate:Isopentenyl diphosphate farnesyl cistransferase (EC 2.5.1.-), encoded by JL11_RS10095.

Lipid A-core biosynthesis (E. coli K-12)
- 3 H+ + kdo2-lipid a + ADP-L-glycero-D-manno-heptose => ADP + heptosyl-kdo2-lipidA in the cytosol. heptosyltransferase I (LPS core synthesis) (EC 2.4.-.-), no gene assigned.
- ADP-L-glycero-D-manno-heptose + heptosyl-kdo2-lipidA <=> ADP + heptosyl-heptosyl-kdo2-lipidA in the cytosol. heptosyltransferase II (LPS core synthesis) (EC 2.-.-.-), encoded by JL11_RS14585 and JL11_RS01375.

ATP biosynthesis
- ADP [cytosol] + Phosphate [cytosol] + 4 H+ [extracellular space] <=> H2O [cytosol] + ATP [cytosol] + 3 H+ [cytosol]. F(1)-ATPase (EC 3.6.3.14, 7.1.2.2), encoded by JL11_RS14510 and JL11_RS04730 and JL11_RS04720 and JL11_RS04735 and JL11_RS04715 and JL11_RS04725.

adenosylcobalamin biosynthesis II (aerobic)
- S-Adenosyl-L-methionine + UroporphyrinogenIII <=> S-Adenosyl-homocysteine + H+ + Precorrin 1 in the cytosol. S-adenosyl-L-methionine:uroporphyrinogen-III C-methyltransferase (EC 2.1.1.107), encoded by JL11_RS15195.
- S-Adenosyl-L-methionine + Precorrin 1 <=> S-Adenosyl-homocysteine + Precorrin 2 in the cytosol. S-adenosyl-L-methionine:precorrin-1 C-methyltransferase (EC 2.1.1.107), encoded by JL11_RS15195.

Butanoate metabolism
- ATP + CoA + Acetoacetate => PPi + AMP + H+ + Acetoacetyl-CoA in the cytosol. Acetoacetate:CoA ligase (AMP-forming) (EC 6.2.1.16), encoded by JL11_RS12220 and JL11_RS15650.
- Acetyl-CoA + 4-Hydroxybutanoate <=> Acetate + 4-Hydroxybutyryl-CoA in the cytosol. acetyl-CoA: 4-hydroxybutanoate CoA transferase (EC 2.8.3.-), encoded by JL11_RS02635.

aerobic respiration I (cytochrome c)
- NADH + H+ + Ubiquinone-8 => NAD + Ubiquinol-8 in the cytosol. dihydronicotinamide adenine dinucleotide-coenzyme Q reductase (EC 1.6.5.2, 1.6.5.3, 1.6.5.9), encoded by JL11_RS10430.
- Succinate + Ubiquinone-8 <=> Fumarate + Ubiquinol-8 in the cytosol. fumarate reductase complex (i.e. FRD, involved in anaerobic respiration, repressed in aerobic respiration) (EC 1.3.5.1, 1.3.99.1), encoded by JL11_RS04275 or (JL11_RS04280 and JL11_RS04285) or (JL11_RS04270 and JL11_RS04275).

Selenocompound metabolism
- H2O + ATP + Selenide <=> Phosphate + AMP + 2 H+ + Selenophosphate in the cytosol. ATP:selenide, water phosphotransferase (EC 2.7.9.3), encoded by JL11_RS08495 and JL11_RS15000.

long-chain fatty acid activation
- ATP + CoA + ocdca => PPi + AMP + H+ + strcoa in the cytosol. acyl-coenzyme A ligase (EC 6.2.1.3), encoded by JL11_RS15650 and JL11_RS12220.
- ATP + CoA + Myristic acid => PPi + AMP + H+ + Myristoyl-CoA in the cytosol. acyl-coenzyme A ligase (EC 6.2.1.3), encoded by JL11_RS12220 and JL11_RS15650.

Methionine and cysteine metabolism
- Succinate + H+ + Cystathionine <=> L-Cysteine + O-Succinyl-L-homoserine in the cytosol. O-Succinyl-L-homoserine succinate-lyase (adding cysteine) (EC 2.5.1.48), encoded by JL11_RS16535.

L-valine degradation I
- FADH2 + Methacrylyl-CoA => FAD + H+ + Isobutyryl-CoA in the cytosol. isobutyryl-CoA dehydrogenase (EC 1.3.8.-), encoded by JL11_RS05710.

Valine, leucine, and isoleucine metabolism
- NAD + 3-Hydroxyisobutyrate <=> NADH + H+ + 3-Oxo-2-methylpropanoate in the cytosol. 3-Hydroxy-2-methylpropanoate:NAD+ oxidoreductase (EC 1.1.1.31), encoded by JL11_RS05730 or (JL11_RS10700 and JL11_RS01280).

Carbon fixation pathways in prokaryotes
- Fumarate + FADH2 => FAD + Succinate + H+ in the cytosol. Succinate:(acceptor) oxidoreductase (EC 1.3.99.1), encoded by JL11_RS04285 or JL11_RS04280 or (JL11_RS04270 and JL11_RS04275).

superpathway of cytosolic glycolysis (plants), pyruvate dehydrogenase and TCA cycle
- NAD + CoA + 2-Oxoglutarate <=> NADH + CO2 + Succinyl-CoA in the cytosol. 2-Oxoglutarate dehydrogenase complex (EC 1.2.1.M9, 1.2.4.2, 1.8.1.4), encoded by JL11_RS02525 or (JL11_RS03025 and JL11_RS10760) or JL11_RS02520.

trehalose biosynthesis I
- UDP-glucose + D-glucose-6-phosphate <=> UDP + Trehalose 6-phosphate in the cytosol. UDPglucose:D-glucose-6-phosphate 1-alpha-D-glucosyltransferase (EC 2.4.1.15), encoded by JL11_RS02885.

Nucleotide Metabolism
- AMP + Triphosphate <=> ADP + PPi in the cytosol. adenylate kinase (Inorganic triphosphate), encoded by JL11_RS09570.

arsenic detoxification (mammals)
- Arsenite [cytosol] <=> Arsenite [extracellular space]. arsenite transporter via uniport, encoded by JL11_RS04800.

Aminobenzoate degradation
- H2O + 4-Nitrophenyl phosphate => Phosphate + PNP in the cytosol. 4-Nitrophenyl phosphate phosphohydrolase (EC 3.1.3.1, 3.1.3.2, 3.1.3.41), encoded by JL11_RS14635 and JL11_RS04000.

superpathway of histidine, purine, and pyrimidine biosynthesis
- S-Dihydroorotate + Ubiquinone-8 => Orotate + Ubiquinol-8 in the cytosol. (S)-dihydroorotate:quinone oxidoreductase (EC 1.3.3.1, 1.3.5.2), encoded by JL11_RS16290.

Transport, Outer Membrane Porin
- K+ [extracellular space] <=> K+ [cytosol]. Potassium uptake (EC 1.A.1.-.-), encoded by JL11_RS10255 and JL11_RS04875.

Respiration
- NADP + H+ + Reducedferredoxin <=> NADPH + Oxidizedferredoxin in the cytosol. Ferredoxin:NADP+ oxidoreductase (EC 1.18.1.2), encoded by JL11_RS09810.

Tryptophan metabolism
- O2 + L-Tryptophan => N-Formylkynurenine in the cytosol. L-tryptophan:oxygen 2,3-oxidoreductase (decyclizing) (EC 1.13.11.11, 1.13.11.52), encoded by JL11_RS03835.

superpathway of purine nucleotides de novo biosynthesis II
- ATP + Formate + GAR => ADP + Phosphate + H+ + N-Formyl-GAR in the cytosol. glycinamide ribonucleotide transformylase (EC 2.1.2.-), encoded by JL11_RS15385.

pentose phosphate pathway (oxidative branch) I
- NADP + D-glucose-6-phosphate <=> NADPH + H+ + 6-phospho-D-glucono-1-5-lactone in the cytosol. D-glucose-6-phosphate:NADP+ 1-oxidoreductase (EC 1.1.1.363, 1.1.1.49), encoded by JL11_RS00665.

Fatty acid activation
- ATP + CoA + octadecenoate => PPi + AMP + Octadecenoyl-CoA in the cytosol. fatty-acid--CoA ligase (octadecenoate), encoded by JL11_RS12220 and JL11_RS15650.

L-lysine biosynthesis I
- Pyruvate + L-Aspartate4-semialdehyde => 2 H2O + H+ + Dihydrodipicolinate in the cytosol. L-Aspartate-4-semialdehyde hydro-lyase (adding pyruvate and cyclizing) (EC 4.2.1.52), no gene assigned.

Teichoic acid biosynthesis
- Isopentenyldiphosphate + all-trans-Hexaprenyl diphosphate => PPi + H+ + all-trans-Heptaprenyl diphosphate in the cytosol. trans-hexaprenyltranstransferase (EC 2.5.1.-, 2.5.1.30), no gene assigned.

Fatty acid synthesis
- 15 NADPH + Acetyl-CoA + 22 H+ + 8 Malonyl-CoA => 7 H2O + 15 NADP + 9 CoA + 8 CO2 + octadecenoate in the cytosol. b-ketoacyl synthetase (n-C18:1), no gene assigned.

Transport, extracellular
- Ca2+ [extracellular space] + H+ [cytosol] => Ca2+ [cytosol] + H+ [extracellular space]. calcium transport in/out via proton antiporter (EC 2.A.19.-.-), no gene assigned.

Lipids
- 12 NADPH + Acetyl-CoA + 17 H+ + 6 Malonyl-CoA => 5 H2O + 12 NADP + 7 CoA + 6 CO2 + Myristic acid in the cytosol. b-ketoacyl synthetase (n-C14:0), no gene assigned.

Threonine and Lysine Metabolism
- NADPH + NH3 + 2 H+ + tetrahydrodipicolinate => NADP + meso-2,6-Diaminopimelate in the cytosol. diaminopimelate dehydrogenase, no gene assigned.